Vancomycin resistance - Serratia marcescens WW4
KEGG pathway smw01502
Organism: Serratia marcescens WW4 (Prokaryotes > Bacteria > Enterobacteria > Serratia)
The steps and any description are KEGG's general ones. This genome's genes are matched to them by orthology.
Class: Human Diseases > Drug resistance: antimicrobial

[Genes]
  ddlB (SMWW4_v1c07490): D-alanine:D-alanine ligase [K01921; EC 6.3.2.4]
  ddlA (SMWW4_v1c13450): D-alanine-D-alanine ligase [K01921; EC 6.3.2.4]
  dadX (SMWW4_v1c27550): PLP-binding alanine racemase [K01775; EC 5.1.1.1]
  alr (SMWW4_v1c44170): alanine racemase 1, PLP-binding, biosynthetic [K01775; EC 5.1.1.1]
  murF (SMWW4_v1c07430): UDP-N-acetylmuramoyl-tripeptide:D-alanyl-D-alanine ligase [K01929; EC 6.3.2.10]
  mraY (SMWW4_v1c07440): phospho-N-acetylmuramoyl-pentapeptide transferase [K01000; EC 2.7.8.13]
  murG (SMWW4_v1c07470): N-acetylglucosaminyl transferase [K02563; EC 2.4.1.227]
